Nucleotide Salvage Pathway in Erythrobacter luteus KA37
Subsystem of EMBL GEMs Erythrobacter luteus KA37, a genome-scale metabolic model of Erythrobacter luteus KA37. It holds 63 reactions and 31 genes.
The model file names no subsystems; reactions are grouped by the subsystem or pathway that their identifiers have in BiGG, VMH, KEGG or MetaCyc, so a group may be only a fragment of its pathway.

reaction | equation | compartment | EC | gene rule | PMID
Adenylate kinase | AMP + ATP ⇌ 2 ADP | cytosol | 2.7.4.3 | WP_047003269.1 | -
Adentylate kinase (GTP) | AMP + GTP ⇌ ADP + GDP | cytosol | 2.7.4.4 | WP_047003269.1 | -
Adenylate cyclase | ATP → CAMP + Diphosphate | cytosol | 4.6.1.1 | - | -
3',5'-cyclic-nucleotide phosphodiesterase | CAMP + H2O → AMP + H+ | cytosol | 3.1.4.53 | WP_047003140.1 or WP_082124976.1 | -
Adenosine kinase | Adenosine + ATP → ADP + AMP + H+ | cytosol | 2.7.1.74 | WP_047003269.1 or WP_047003926.1 | -
AMP nucleosidase | AMP + H2O → Adenine + Alpha-D-Ribose 5-phosphate | cytosol | 3.2.2.4 | WP_047002676.1 | -
Adenine phosphoribosyltransferase | Adenine + 5-Phospho-alpha-D-ribose 1-diphosphate → AMP + Diphosphate | cytosol | 2.4.2.8 | WP_047004045.1 | -
ATP amine hydrolysis (spontaneous) | ATP + H+ + H2O → ITP + Ammonium | cytosol | 3.5.4.18 | none (spontaneous) | -
Adentylate kinase (ITP) | AMP + ITP ⇌ ADP + IDP | cytosol | - | WP_047003269.1 | -
Nucleoside triphosphate pyrophosphorylase (itp) | H2O + ITP → H+ + IMP + Diphosphate | cytosol | 3.6.1.8 | WP_047002934.1 | -
Cytosine deaminase | Cytosine + H+ + H2O → Ammonium + Uracil | cytosol | 3.5.4.1 | WP_047003920.1 | -
Cytidine deaminase | Cytidine + H+ + H2O → Ammonium + Uridine | cytosol | 3.5.4.5 | WP_047002671.1 | -
Cytidylate kinase (CMP) | ATP + CMP ⇌ ADP + CDP | cytosol | 2.7.4.25 | WP_047002703.1 or WP_047003170.1 | -
Nucleoside-diphosphate kinase (ATP:CDP) | ATP + CDP ⇌ ADP + CTP | cytosol | 2.7.4.6 | WP_047002508.1 | -
Nucleoside triphosphate pyrophosphorylase (ctp) | CTP + H2O → CMP + H+ + Diphosphate | cytosol | 3.6.1.8 | WP_047002964.1 or WP_052761796.1 | -
Ribonucleoside-diphosphate reductase (CDP) | CDP + Reduced thioredoxin → DCDP + H2O + Oxidized thioredoxin | cytosol | 1.17.4.1 | WP_047002781.1 | -
Cytidylate kinase (dCMP) | ATP + DCMP ⇌ ADP + DCDP | cytosol | 2.7.4.25 | WP_047002703.1 or WP_047003170.1 | -
Nucleoside-diphosphate kinase (ATP:dCDP) | ATP + DCDP ⇌ ADP + DCTP | cytosol | 2.7.4.6 | WP_047002508.1 | -
DCTP deaminase | DCTP + H+ + H2O → DUTP + Ammonium | cytosol | 3.5.4.13 | WP_047004203.1 | -
DUTP diphosphatase | DUTP + H2O → DUMP + H+ + Diphosphate | cytosol | 3.6.1.23 | WP_047003669.1 | -
Thymidylate synthase | DUMP + 5,10-Methylenetetrahydrofolate → 7,8-Dihydrofolate + DTMP | cytosol | 2.1.1.45 | WP_082124961.1 | -
DTMP kinase | ATP + DTMP ⇌ ADP + DTDP | cytosol | 2.7.4.9 | WP_047003511.1 | -
Nucleoside-diphosphate kinase (ATP:dTDP) | ATP + DTDP ⇌ ADP + DTTP | cytosol | 2.7.4.6 | WP_047002508.1 | -
Nucleoside triphosphate pyrophosphorylase (dttp) | DTTP + H2O → DTMP + H+ + Diphosphate | cytosol | 3.6.1.19 | WP_047002964.1 | -
Uridylate kinase (dUMP) | ATP + DUMP ⇌ ADP + DUDP | cytosol | 2.7.4.9 | WP_047002703.1 or WP_047003511.1 | -
Nucleoside-diphosphate kinase (ATP:dUDP) | ATP + DUDP ⇌ ADP + DUTP | cytosol | 2.7.4.6 | WP_047002508.1 | -
Nucleoside triphosphate pyrophosphorylase (dctp) | DCTP + H2O → DCMP + H+ + Diphosphate | cytosol | 3.6.1.65 | WP_047002964.1 or WP_052761796.1 | -
Deoxycytidine deaminase | Deoxycytidine + H+ + H2O → Deoxyuridine + Ammonium | cytosol | 3.5.4.5 | WP_047002671.1 | -
Deoxyuridine kinase (ATP:Deoxyuridine) | ATP + Deoxyuridine → ADP + DUMP + H+ | cytosol | 2.7.1.21 | WP_047004798.1 | -
Diguanylate cyclase | 2 GTP → 2 Diphosphate + Cyclic diguanosine monophosphate | cytosol | - | WP_047002482.1 or WP_047002775.1 or WP_047003829.1 or WP_047004754.1 or WP_082124916.1 or WP_082124946.1 | -
GTP amine hydrolysis (spontaneous) | GTP + H+ + H2O → Ammonium + XTP | cytosol | - | none (spontaneous) | -
Nucleoside triphosphate pyrophosphorylase (xtp) | H2O + XTP → H+ + Diphosphate + Xanthosine 5'-phosphate | cytosol | 3.6.1.66 | WP_047002934.1 | -
Hypoxanthine dehydrogenase | H2O + Hypoxanthine + NAD+ → H+ + NADH + Xanthine | cytosol | 1.17.1.4 | WP_047004864.1 | -
Xanthine dehydrogenase | H2O + NAD+ + Xanthine → H+ + NADH + Urate | cytosol | 1.17.1.4 | WP_047004864.1 | -
Linear diguanylate phosphodiesterase | H2O + 5-Phosphoguanylyl(3->5)guanosine → 2 GMP + H+ | cytosol | - | - | -
Guanylate kinase (GMP:ATP) | ATP + GMP ⇌ ADP + GDP | cytosol | 2.7.4.8 | WP_047004410.1 | -
5'-nucleotidase (GMP) | GMP + H2O → Guanosine + Phosphate | cytosol | 3.1.3.5 | - | -
Guanosine kinase | ATP + Guanosine → ADP + GMP + H+ | cytosol | 2.7.1.73 | WP_047003926.1 | -
Nucleoside-diphosphate kinase (ATP:GDP) | ATP + GDP ⇌ ADP + GTP | cytosol | 2.7.4.6 | WP_047002508.1 | -
Nucleoside-diphosphate kinase (ATP:UDP) | ATP + UDP ⇌ ADP + UTP | cytosol | 2.7.4.6 | WP_047002508.1 | -
Nucleoside triphosphate pyrophosphorylase (utp) | H2O + UTP → H+ + Diphosphate + UMP | cytosol | 3.6.1.8 | WP_047002964.1 | -
UMP kinase | ATP + UMP ⇌ ADP + UDP | cytosol | 2.7.4.4 | WP_047002703.1 or WP_047003170.1 | -
Nicotinate-nucleotide adenylyltransferase | ATP + H+ + Nicotinate D-ribonucleotide ⇌ Deamino-NAD+ + Diphosphate | cytosol | 2.7.7.18 | WP_047004001.1 | -
5'-nucleotidase (XMP) | H2O + Xanthosine 5'-phosphate → Phosphate + Xanthosine | periplasm | 3.1.3.5 | WP_052761719.1 | -
5'-nucleotidase (UMP) | H2O + UMP → Phosphate + Uridine | periplasm | 3.1.3.5 | WP_052761719.1 | -
5'-nucleotidase (dCMP) | DCMP + H2O → Deoxycytidine + Phosphate | periplasm | 3.1.3.89 | WP_052761719.1 | -
5'-nucleotidase (CMP) | CMP + H2O → Cytidine + Phosphate | periplasm | 3.1.3.91 | WP_052761719.1 | -
5'-nucleotidase (dTMP) | DTMP + H2O → Phosphate + Thymidine | periplasm | 3.1.3.89 | WP_052761719.1 | -
5'-nucleotidase (dAMP) | DAMP + H2O → Deoxyadenosine + Phosphate | periplasm | 3.1.3.89 | WP_052761719.1 | -
5'-nucleotidase (dGMP) | DGMP + H2O → Deoxyguanosine + Phosphate | periplasm | 3.1.3.89 | WP_052761719.1 | -
Nucleoside triphosphate pyrophosphorylase (gtp) | GTP + H2O → GMP + H+ + Diphosphate | cytosol | 3.6.1.8 | WP_047002964.1 or WP_052761796.1 | -
Nucleoside triphosphate pyrophosphorylase (atp) | ATP + H2O → AMP + H+ + Diphosphate | cytosol | 3.6.1.8 | WP_047002964.1 | -
Ribonucleoside-diphosphate reductase (ADP) | ADP + Reduced thioredoxin → DADP + H2O + Oxidized thioredoxin | cytosol | 1.17.4.1 | WP_047002781.1 | -
Deoxyadenylate kinase | ATP + DAMP ⇌ ADP + DADP | cytosol | 2.7.4.3 | WP_047003269.1 | -
Nucleoside-diphosphate kinase (ATP:dADP) | ATP + DADP ⇌ ADP + DATP | cytosol | 2.7.4.6 | WP_047002508.1 | -
Nucleoside triphosphate pyrophosphorylase (datp) | DATP + H2O → DAMP + H+ + Diphosphate | cytosol | 3.6.1.19 | WP_047002964.1 | -
Ribonucleoside-diphosphate reductase (GDP) | GDP + Reduced thioredoxin → DGDP + H2O + Oxidized thioredoxin | cytosol | 1.17.4.1 | WP_047002781.1 | -
Deoxyguanylate kinase (dGMP:ATP) | ATP + DGMP ⇌ ADP + DGDP | cytosol | 2.7.4.8 | WP_047004410.1 | -
Nucleoside-diphosphate kinase (ATP:dGDP) | ATP + DGDP ⇌ ADP + DGTP | cytosol | 2.7.4.6 | WP_047002508.1 | -
Nucleoside triphosphate pyrophosphorylase (dgtp) | DGTP + H2O → DGMP + H+ + Diphosphate | cytosol | 3.6.1.19 | WP_047002964.1 or WP_052761796.1 | -
Nucleoside triphosphate tripolyhydrolase | DGTP + H2O → Deoxyguanosine + Inorganic triphosphate | cytosol | 3.1.5.1 | WP_047002615.1 | -
Ribonucleoside-diphosphate reductase (UDP) | Reduced thioredoxin + UDP → DUDP + H2O + Oxidized thioredoxin | cytosol | 1.17.4.1 | WP_047002781.1 | -
Thymidine kinase (ATP:thymidine) | ATP + Thymidine → ADP + DTMP + H+ | cytosol | 2.7.1.21 | WP_047004798.1 | -

Genes: WP_047003269.1, WP_047003926.1, WP_047004045.1, WP_047002676.1, WP_047003920.1, WP_047002671.1, WP_047002703.1, WP_047003170.1, WP_047004203.1, WP_047004410.1, WP_047002482.1, WP_047002775.1, WP_047003829.1, WP_047004754.1, WP_082124916.1, WP_082124946.1, WP_047003511.1, WP_047004798.1, WP_047003669.1, WP_047004864.1, WP_047002508.1, WP_047004001.1, WP_052761719.1, WP_047002964.1, WP_052761796.1, WP_047002934.1, WP_047002615.1, WP_047003140.1, WP_082124976.1, WP_047002781.1, WP_082124961.1